23S rRNA modification in Cystobacter fuscus DSM 52655

Genome GCF_002305875.1 (Myxococcota); 8 of 12 orthologous groups present.

- RlmE, 23S rRNA U2552 (ribose-2'-O)-methylase RlmE/FtsJ (COG0293; EC 2.1.1.166): CYFUS_RS32795 (WP_095988804.1, 212 aa)
- RlmH, 23S rRNA pseudoU1915 N3-methylase RlmH (COG1576; EC 2.1.1.177): CYFUS_RS08980 (WP_095984844.1, 154 aa)
- RlmK, 23S rRNA G2069 N7-methylase RlmK or C1962 C5-methylase RlmI (COG1092; EC 2.1.1.264): CYFUS_RS16980 (WP_095986175.1, 379 aa), CYFUS_RS28410 (WP_095988079.1, 398 aa), CYFUS_RS35050 (WP_232536984.1, 328 aa), CYFUS_RS37050 (WP_095992459.1, 394 aa), CYFUS_RS39280 (WP_095989857.1, 325 aa), CYFUS_RS39415 (WP_198316298.1, 430 aa)
- RlmL, 23S rRNA G2445 N2-methylase RlmL (COG0116; EC 2.1.1.173): CYFUS_RS10790 (WP_095985144.1, 419 aa), CYFUS_RS42675 (WP_095990440.1, 381 aa)
- RlmM, 23S rRNA C2498 (ribose-2'-O)-methylase RlmM (COG2933; EC 2.1.1.186): CYFUS_RS36090 (WP_095989343.1, 327 aa)
- RlmN, 23S rRNA A2503 and tRNA A37 adenine C2-methylase RlmN (COG0820; EC 2.1.1.192): CYFUS_RS09325 (WP_095984901.1, 363 aa), CYFUS_RS23115 (WP_095987203.1, 387 aa), CYFUS_RS45010 (WP_095990836.1, 357 aa)
- RlhA, 23S rRNA C2501 and tRNA U34 5'-hydroxylation protein RlhA/YrrN/YrrO (COG0826): CYFUS_RS05520 (WP_095984276.1, 867 aa)
- RluA, 23S rRNA- or tRNA-specific pseudouridine synthase RluA (COG0564; EC 5.4.99.28;EC 5.4.99.29): CYFUS_RS00980 (WP_095983498.1, 498 aa), CYFUS_RS07320 (WP_095984585.1, 331 aa), CYFUS_RS10545 (WP_095985102.1, 317 aa), CYFUS_RS10585 (WP_095985109.1, 301 aa), CYFUS_RS14315 (WP_095985730.1, 314 aa), CYFUS_RS20540 (WP_095986767.1, 315 aa), CYFUS_RS26205 (WP_095987716.1, 235 aa), CYFUS_RS31320 (WP_095988555.1, 298 aa), CYFUS_RS41685 (WP_095990264.1, 321 aa), CYFUS_RS43685 (WP_095990606.1, 559 aa)
Not found in this genome: RlmF (COG3129), RlmJ (COG2961), MrnC (COG1939), YhaM (COG3481)
